One subsystem of EMBL GEMs Kocuria polaris CMS 76or, a genome-scale metabolic model of Kocuria polaris CMS 76or: 6 reactions and 8 genes.
The model file names no subsystems; reactions are grouped by the subsystem or pathway that their identifiers have in BiGG, VMH, KEGG or MetaCyc, so a group may be only a fragment of its pathway.

- L-Lysine + O2 → CO2 + H+ + H2O + 5-Aminopentanamide in the cytosol. Lysine oxygenase (EC 1.13.12.2), no gene assigned.
- H2O + 5-Aminopentanamide → 5-Aminopentanoate + Ammonia in the cytosol. APENTAMAH (EC 3.5.1.30), encoded by WP_035923613.1.
- 2-Oxoglutarate + 5-Aminopentanoate ⇌ L-Glutamate + 5-Oxopentanoate in the cytosol. 5-aminopentanoate:2-oxoglutarate aminotransferase (EC 2.6.1.48), encoded by WP_035925578.1.
- H2O + NAD+ + 5-Oxopentanoate → 2 H+ + NADH + Glutarate in the cytosol. Glutarate-semialdehyde:NAD+ oxidoreductase (EC 1.2.1.20), encoded by WP_017833068.1 or WP_035923268.1 or cspE [WP_035923571_1] or WP_035926238.1.
- ATP + CoA + Glutarate → ADP + Phosphate + Glutaryl-CoA in the cytosol. Glutaryl-CoA synthetase (EC 6.2.1.6), no gene assigned.
- FAD + H+ + Glutaryl-CoA → Crotonoyl-CoA + CO2 + FADH2 in the cytosol. Glutaryl-CoA dehydrogenase (citosol) (EC 1.3.99.7), encoded by WP_035923166.1 or WP_035924201.1.

Subsystem: Lysine metabolism